DNA replication in Brassica oleracea var. oleracea

Class: Genetic information processing. Proteins placed by automatic annotation (unreviewed entries).

Member: ribonucleoside-diphosphate reductase (EC 1.17.4.1). Genes: Bo3g149990 (A0A0D3BJE3), Bo7g073850 (A0A0D3D9C4), Bo8g016580 (A0A0D3DJW1), Bo8g092170 (A0A0D3DU14), Bo9g175320 (A0A0D3EH37)
  a 2'-deoxyribonucleoside 5'-diphosphate + [thioredoxin]-disulfide + H2O = a ribonucleoside 5'-diphosphate + [thioredoxin]-dithiol [RHEA:23252]
